Base excision repair - Pseudomonas allii To-1
KEGG pathway pdal03410
Organism: Pseudomonas allii To-1 (Prokaryotes > Bacteria > other Gammaproteobacteria > Pseudomonadales)
Genes are placed on KEGG's reference pathway by orthology. The organism may not use every step.
Only part of this genome's gene assignments is listed here.
Class: Genetic Information Processing > Replication and repair

Genes:
  ung (PALTO1_14230): uracil-DNA glycosylase [K03648; EC 3.2.2.27]
  mutM (PALTO1_55840): formamidopyrimidine-DNA glycosylase [K10563; EC 3.2.2.23, 4.2.99.18]
